Organism: Capsicum annuum
Source: MapMan bin assignment (PLAZA 5.0)

Genes assigned to this bin (2):
- CAN.G193.5
- CAN.G575.94

MapMan bin: Solute transport > carrier-mediated transport > DMT superfamily > glutathione transporter (CLT)
Identifier: 24.2.1.3
Parent bin: Solute transport > carrier-mediated transport > DMT superfamily
